L-methionine biosynthesis via de novo pathway in Butyrivibrio proteoclasticus B316

Class: Amino-acid biosynthesis. Proteins placed by automatic annotation (unreviewed entries).

Sub-pathway: L-homoserine from L-aspartate
Step 1 of 3: aspartate kinase (EC 2.7.2.4). Genes: bpr_I2440 (E0RZQ7)
  L-aspartate + ATP = 4-phospho-L-aspartate + ADP [RHEA:23776]
Step 3 of 3: homoserine dehydrogenase (EC 1.1.1.3). Genes: bpr_I2441 (E0RZQ8)
  L-homoserine + NADP(+) = L-aspartate 4-semialdehyde + NADPH + H(+) [RHEA:15761]

Sub-pathway: L-methionine from L-homocysteine (MetH route)
Step 1 of 1: methionine synthase (EC 2.1.1.13). Genes: metH (bpr_I1166, E0S281)
  (6S)-5-methyl-5,6,7,8-tetrahydrofolate + L-homocysteine = (6S)-5,6,7,8-tetrahydrofolate + L-methionine [RHEA:11172]

Sub-pathway: O-acetyl-L-homoserine from L-homoserine
Step 1 of 1: homoserine O-acetyltransferase (EC 2.3.1.31). Genes: metA (bpr_I1417, E0RUW3)
  L-homoserine + acetyl-CoA = O-acetyl-L-homoserine + CoA [RHEA:13701]
